Pathway: Ubiquinone and other terpenoid-quinone biosynthesis - Oligella urethralis
KEGG pathway our00130
Organism: Oligella urethralis (Prokaryotes > Bacteria > Betaproteobacteria > Oligella)
The steps and any description are KEGG's general ones. This genome's genes are matched to them by orthology.
Class: Metabolism > Metabolism of cofactors and vitamins

Ubiquinone (UQ), also called coenzyme Q, and plastoquinone (PQ) are electron carriers in oxidative phosphorylation and photosynthesis, respectively. The quinoid nucleus of ubiquinone is derived from the shikimate pathway; 4-hydroxybenzoate is directly formed from chorismate in bacteria, while it can be formed from either chorismate or tyrosine in yeast. The following biosynthesis of terpenoid moiety involves reactions of prenylation, decarboxylation, and three hydroxylations alternating with three methylations. The order of these reactions are somewhat different between bacteria and yeast. Phylloquinone (vitamin K1), menaquinone (vitamin K2), and tocopherol (vitamin E) are fat-soluble vitamins. Phylloquinone is a compound present in all photosynthetic plants serving as a cofactor for photosystem I-mediated electron transport. Menaquinone is an obligatory component of the electron-transfer pathway in bacteria.

Ubiquinone biosynthesis, prokaryotes, chorismate (+ polyprenyl-PP) => ubiquinol (module M00117, partly present)
1. Chorismate <=> 4-Hydroxybenzoate. 4-Hydroxybenzoate + Pyruvate <=> Chorismate (R01302, EC 4.1.3.40). Catalysed by chorismate lyase: CEQ07_07280.
2. 4-Hydroxybenzoate + all-trans-Polyprenyl diphosphate => 4-Hydroxy-3-polyprenylbenzoate. all-trans-Polyprenyl diphosphate + 4-Hydroxybenzoate <=> 4-Hydroxy-3-polyprenylbenzoate + Diphosphate (R05000, EC 2.5.1.39). Catalysed by 4-hydroxybenzoate polyprenyltransferase: CEQ07_00390.
3. 4-Hydroxy-3-polyprenylbenzoate => 2-Polyprenylphenol. 2-Polyprenylphenol + CO2 <=> 4-Hydroxy-3-polyprenylbenzoate (R04985, EC 4.1.1.98). Catalysed by 4-hydroxy-3-polyprenylbenzoate decarboxylase: CEQ07_02635; flavin prenyltransferase: CEQ07_09880.
4. 2-Polyprenylphenol => 2-Polyprenyl-6-hydroxyphenol. 2-Polyprenylphenol + NADPH + H+ + Oxygen <=> 2-Polyprenyl-6-hydroxyphenol + NADP+ + H2O (R08768, EC 1.14.13.240). Catalysed by 2-polyprenylphenol 6-hydroxylase: CEQ07_10040.
5. 2-Polyprenyl-6-hydroxyphenol => 2-Polyprenyl-6-methoxyphenol. 2-Polyprenyl-6-hydroxyphenol + S-Adenosyl-L-methionine <=> 2-Polyprenyl-6-methoxyphenol + S-Adenosyl-L-homocysteine (R08769, EC 2.1.1.222). Catalysed by 2-polyprenyl-6-hydroxyphenyl methylase / 3-demethylubiquinone-9 3-methyltransferase: CEQ07_07220.
6. 2-Polyprenyl-6-methoxyphenol => 2-Methoxy-6-all-trans-polyprenyl-1,4-benzoquinol. Reaction R12658. No gene is listed for this step.
7. 2-Methoxy-6-all-trans-polyprenyl-1,4-benzoquinol => 5-Methoxy-2-methyl-3-(all-trans-polyprenyl)benzene-1,4-diol. S-Adenosyl-L-methionine + 2-Methoxy-6-all-trans-polyprenyl-1,4-benzoquinol <=> S-Adenosyl-L-homocysteine + 5-Methoxy-2-methyl-3-(all-trans-polyprenyl)benzene-1,4-diol (R09737, EC 2.1.1.201). Catalysed by demethylmenaquinone methyltransferase / 2-methoxy-6-polyprenyl-1,4-benzoquinol methylase: CEQ07_09810.
8. 5-Methoxy-2-methyl-3-(all-trans-polyprenyl)benzene-1,4-diol => 3-Demethylubiquinol. Reaction R12067. No gene is listed for this step.
9. 3-Demethylubiquinol => Ubiquinol. S-Adenosyl-L-methionine + 3-Demethylubiquinol <=> S-Adenosyl-L-homocysteine + Ubiquinol (R12657, EC 2.1.1.64). Catalysed by 2-polyprenyl-6-hydroxyphenyl methylase / 3-demethylubiquinone-9 3-methyltransferase: CEQ07_07220.

Further reactions
  Demethylmenaquinol => Menaquinol. Demethylmenaquinol + S-Adenosyl-L-methionine <=> Menaquinol + S-Adenosyl-L-homocysteine (R09736, EC 2.1.1.163). Catalysed by demethylmenaquinone methyltransferase / 2-methoxy-6-polyprenyl-1,4-benzoquinol methylase: CEQ07_09810.
  2-Polyprenyl-6-methoxy-1,4-benzoquinone + S-Adenosyl-L-methionine <=> 2-Polyprenyl-3-methyl-6-methoxy-1,4-benzoquinone + S-Adenosyl-L-homocysteine (R08774). Catalysed by demethylmenaquinone methyltransferase / 2-methoxy-6-polyprenyl-1,4-benzoquinol methylase: CEQ07_09810.
